93221.13 (emmamglass/ProbioticsAndWomensHealth): Pantothenate and CoA biosynthesis
Organism: Pandoraea pulmonicola
14 reactions and 28 genes.
The model file names no subsystems; reactions are grouped by the subsystem or pathway that their identifiers have in BiGG, VMH, KEGG or MetaCyc, so a group may be only a fragment of its pathway.
Gene identifiers with a prefix, such as cms:CMS2660, appear to be sequence matches in KEGG and can belong to other species.

- Pantetheine + ATP <-> Phosphopantetheine + ADP + H+ in the cytosol. ATP:pantothenate 4'-phosphotransferase (EC 2.7.1.33, 2.7.1.34), encoded by cms:CMS2660 or ppul:RO07_25165.
- ATP + Phosphopantetheine -> Dephospho-CoA + PPi in the cytosol. Pantetheine-Phosphate Adenylyltransferase (EC 2.7.7.3), encoded by ppul:RO07_11140.
- H2O + Dephospho-CoA <-> AMP + 2 H+ + Phosphopantetheine in the cytosol. Dephospho-CoA nucleotidohydrolase (EC 3.6.1.9), encoded by hco:LOKO_01610.
- ATP + Dephospho-CoA -> ADP + CoA + H+ in the cytosol. Dephospho-Coa Kinase (EC 2.7.1.24), encoded by ppul:RO07_05535 or asu:Asuc_0609.
- PAN + ATP <-> 4-phosphopantothenate + ADP + H+ in the cytosol. ATP:pantothenate 4'-phosphotransferase (EC 2.7.1.33), encoded by cms:CMS2660 or ppul:RO07_25165.
- CTP + 4-phosphopantothenate + L-Cysteine -> PPi + CMP + 2 H+ + (R)-4'-Phosphopantothenoyl-L-cysteine in the cytosol. (R)-4'-Phosphopantothenate:L-Cysteine Ligase (EC 6.3.2.5), encoded by ppul:RO07_03135.
- N-Pantothenoylcysteine + ATP <-> (R)-4'-Phosphopantothenoyl-L-cysteine + ADP + H+ in the cytosol. ATP:pantothenate 4'-phosphotransferase (EC 2.7.1.33), encoded by cms:CMS2660 or ppul:RO07_25165.
- (R)-4'-Phosphopantothenoyl-L-cysteine + H+ -> CO2 + Phosphopantetheine in the cytosol. N-[(R)-4'-Phosphopantothenoyl]-L-cysteine carboxy-lyase (EC 4.1.1.36), encoded by ppul:RO07_03135.
- 2 Pyruvate + H+ -> ALCTT + CO2 in the cytosol. Acetolactate Synthase (EC 2.2.1.6), encoded by ppul:RO07_14805 or rub:GBA63_11955 or ppul:RO07_24910 or ppul:RO07_22155 or ppul:RO07_23665 or ppk:U875_08990 or ppul:RO07_15650.
- NADPH + H+ + ALCTT <-> NADP + 2,3-Dihydroxy-isovalerate in the cytosol. 2,3-Dihydroxy-3-Methylbutanoate:Nadp+ Oxidoreductase (Isomerizing) (EC 1.1.1.86), encoded by ppul:RO07_23655.
- 2,3-Dihydroxy-isovalerate -> H2O + 3-Methyl-2-oxobutanoate in the cytosol. 2,3-Dihydroxy-3-methylbutanoate hydro-lyase (EC 4.2.1.9), encoded by ppul:RO07_14985 or ppul:RO07_24340 or ppul:RO07_14980 or ppul:RO07_01105.
- H2O + 3-Methyl-2-oxobutanoate + 5-10-Methylenetetrahydrofolate <-> Tetrahydrofolate + 2-Dehydropantoate in the cytosol. 3-CH3-2-OXOBUTANOATE-OH-CH3-XFER-RXN (EC 2.1.2.11), encoded by ppul:RO07_03465.
- Pantoate + NADP <-> 2-Dehydropantoate + NADPH + H+ in the cytosol. (R)-Pantoate:NADP+ 2-oxidoreductase (EC 1.1.1.169), encoded by ppul:RO07_19990 or ppul:RO07_16580 or ppul:RO07_06980.
- apo-ACP + CoA <-> Adenosine 3-5-bisphosphate + ACP in the cytosol. CoA:apo-[acyl-carrier-protein] pantetheinephosphotransferase (EC 2.7.8.-, 2.7.8.7), encoded by nci:NCTC10296_00707 or ppul:RO07_15820 or ppul:RO07_04115 or acti:UA75_21480 or ppul:RO07_25530.

Genes: cms:CMS2660, ppul:RO07_25165, ppul:RO07_14805, rub:GBA63_11955, ppul:RO07_24910, ppul:RO07_22155, ppul:RO07_23665, ppk:U875_08990, ppul:RO07_15650, ppul:RO07_19990, ppul:RO07_16580, ppul:RO07_06980, ppul:RO07_03135, ppul:RO07_11140, ppul:RO07_14985, ppul:RO07_24340, ppul:RO07_14980, ppul:RO07_01105, nci:NCTC10296_00707, ppul:RO07_15820, ppul:RO07_04115, acti:UA75_21480, ppul:RO07_25530, hco:LOKO_01610, ppul:RO07_03465, ppul:RO07_05535, asu:Asuc_0609, ppul:RO07_23655